Organism: Loxia curvirostra. Proteins placed by automatic annotation (unreviewed entries).

Member: hyaluronan synthase (EC 2.4.1.212). Genes: Has2 (LOXCUR_R11314, A0A7K7IE45)
  N-acetyl-beta-D-glucosaminyl-(1->4)-[hyaluronan](n) + UDP-alpha-D-glucuronate = [hyaluronan](n+1) + UDP + H(+) [RHEA:12528]
  [hyaluronan](n) + UDP-N-acetyl-alpha-D-glucosamine = N-acetyl-beta-D-glucosaminyl-(1->4)-[hyaluronan](n) + UDP + H(+) [RHEA:20465]

Pathway: hyaluronan biosynthesis (glycan biosynthesis) in Loxia curvirostra.
